L-leucine biosynthesis in Fluviispira multicolorata

Class: Amino-acid biosynthesis. Proteins placed by automatic annotation (unreviewed entries).

Sub-pathway: L-leucine from 3-methyl-2-oxobutanoate
Step 2 of 4: 3-isopropylmalate dehydratase (EC 4.2.1.33). Genes: leuC (GCL57_00295, A0A833JEE0), leuD (GCL57_00300, A0A833JF98)
  (2R,3S)-3-isopropylmalate = (2S)-2-isopropylmalate [RHEA:32287]
Step 3 of 4: 3-isopropylmalate dehydrogenase (EC 1.1.1.85). Genes: leuB (GCL57_00305, A0A833JEE1)
  (2R,3S)-3-isopropylmalate + NAD(+) = 4-methyl-2-oxopentanoate + CO2 + NADH [RHEA:32271]
Step 4 of 4: branched-chain-amino-acid transaminase (EC 2.6.1.42). Genes: GCL57_05745 (A0A833JEY3)
  L-isoleucine + 2-oxoglutarate = (S)-3-methyl-2-oxopentanoate + L-glutamate [RHEA:24801]
  L-valine + 2-oxoglutarate = 3-methyl-2-oxobutanoate + L-glutamate [RHEA:24813]
  L-leucine + 2-oxoglutarate = 4-methyl-2-oxopentanoate + L-glutamate [RHEA:18321]
